Fatty Acid Degradation in Nitrospiraceae bacterium
Subsystem of Nitrospiraceae bacterium isolate NOB02 (Dengtongchu/Genome-metabolic-model), a genome-scale metabolic model of Nitrospiraceae bacterium. It holds 7 reactions and 4 genes.
The model file names no subsystems; reactions are grouped by the subsystem or pathway that their identifiers have in BiGG, VMH, KEGG or MetaCyc, so a group may be only a fragment of its pathway.

- Crotonoyl-CoA + H+ + Nicotinamide adenine dinucleotide - reduced -> Butanoyl-CoA + Nicotinamide adenine dinucleotide in the cytosol. Acyl-CoA dehydrogenase (butanoyl-CoA) (EC 1.3.1.44, 1.3.1.9, 1.3.99.2), encoded by MEX5282188_1. KEGG R01171; MetaNetX MNXR95305.
- H+ + Trans-Hex-2-enoyl-CoA + Nicotinamide adenine dinucleotide - reduced <-> Hexanoyl-CoA (n-C6:0CoA) + Nicotinamide adenine dinucleotide in the cytosol. Acyl-CoA dehydrogenase (hexanoyl-CoA) (EC 1.3.1.44), encoded by MEX5282188_1. MetaNetX MNXR95308.
- Nicotinamide adenine dinucleotide + Octanoyl-CoA (n-C8:0CoA) <-> H+ + Nicotinamide adenine dinucleotide - reduced + Trans-Oct-2-enoyl-CoA in the cytosol. Acyl-CoA dehydrogenase (octanoyl-CoA) (EC 1.3.99.3), encoded by MEX5282188_1. MetaNetX MNXR95310.
- ATP + Coenzyme A + Tetradecanoate (n-C14:0) -> AMP + Diphosphate + Tetradecanoyl-CoA (n-C14:0CoA) in the cytosol. Fatty acid  CoA ligase  tetradecanoate, encoded by MEX5281389_1 or MEX5281410_1. MetaNetX MNXR99145.
- Nicotinamide adenine dinucleotide + Tetradecanoyl-CoA (n-C14:0CoA) <-> H+ + Nicotinamide adenine dinucleotide - reduced + Trans-Tetradec-2-enoyl-CoA in the cytosol. Acyl-CoA dehydrogenase (tetradecanoyl-CoA) (EC 1.3.99.3), encoded by MEX5282188_1. MetaNetX MNXR95315.
- (S)-3-Hydroxybutanoyl-CoA <-> (R)-3-Hydroxybutyryl-CoA in the cytosol. 3 hydroxyacyl CoA dehydratase  3 hydroxybutanoyl CoA, no gene assigned.
- (S)-3-Hydroxybutanoyl-CoA + 4 H+ -> Crotonyl-CoA + H2O in the cytosol. HBCH, encoded by MEX5281386_1.

Genes: MEX5282188_1, MEX5281389_1, MEX5281410_1, MEX5281386_1